Organism: Quercus lobata
Source: MapMan bin assignment (PLAZA 5.0)

Galacturonosyltransferase (8):
GATL3 GATL4 LGT8 LOC115969870 LOC115970977 LOC115976753 LOC115993609 PARVUS

Glucuronosyltransferase activities (8):
QL02p025265, LOC115994379, QL03p006952, LOC115974191, QL03p006964, QL01p015326, LOC115974187, QL06p029452

Xylosyltransferase activities (6):
- QL03p049046
- IRX9-L (Nucleotide-diphospho-sugar transferases superfamily protein)
- LOC115994579 (probable beta-1,4-xylosyltransferase IRX14)
- IRX9 (Nucleotide-diphospho-sugar transferases superfamily protein)
- GUT1 (Exostosin family protein)
- LOC115971974 (probable beta-1,4-xylosyltransferase IRX9H)

MapMan bin: Cell wall organisation > hemicellulose > xylan > biosynthesis
Identifier: 21.2.2.1
Parent bin: Cell wall organisation > hemicellulose > xylan
Child terms with annotated genes: Cell wall organisation > hemicellulose > xylan > biosynthesis > galacturonosyltransferase (8); Cell wall organisation > hemicellulose > xylan > biosynthesis > glucuronosyltransferase activities (8); Cell wall organisation > hemicellulose > xylan > biosynthesis > xylosyltransferase activities (6)
